mevalonate pathway I in Aureococcus anophagefferens
Subsystem of phaeogem Aureococcus anophagefferens, a genome-scale metabolic model of Aureococcus anophagefferens. It holds 7 reactions and 39 genes.

1. (R)-Mevalonate:NADP+ oxidoreductase (CoA acylating)
   2 NADP+ + coenzyme A + (R)-mevalonate <-> 2 H+ + 2 NADPH + (S)-3-hydroxy-3-methylglutaryl-CoA  (cytosol)
   Genes: EGB08252

2. (S)-3-Hydroxy-3-methylglutaryl-CoA acetoacetyl-CoA-lyase
   acetoacetyl-CoA + H2O + acetyl-CoA <-> H+ + coenzyme A + (S)-3-hydroxy-3-methylglutaryl-CoA  (cytosol)
   Genes: (EGB12974 and EGB07664 and EGB02403 and EGB07659 and EGB09062) or (EGB09062) or (EGB12974) or (EGB04287) or (EGB03075) or (EGB03821) or (EGB03701) or (EGB03439) or (EGB04073) or (EGB04293) or (EGB04068) or (EGB03803) or (EGB03461) or (EGB10597) or (EGB04092) or (EGB02698) or (EGB02378) or (EGB04292) or (EGB04283) or (EGB04077) or (EGB04052) or (EGB04289) or (EGB04069) or (EGB08252)

3. Acetyl-CoA:acetyl-CoA C-acetyltransferase
   2 acetyl-CoA <-> acetoacetyl-CoA + coenzyme A  (cytosol)
   Genes: (EGB08693) or (EGB12550) or (EGB10089) or (EGB08252) or (EGB06160) or (EGB09779)

4. ATP:(R)-mevalonate 5-phosphotransferase
   (R)-mevalonate + ATP <-> H+ + (R)-5-phosphomevalonate + ADP  (cytosol)
   Genes: (EGB04379) or (EGB05499)

5. ATP:(R)-5-phosphomevalonate phosphotransferase
   (R)-5-phosphomevalonate + ATP <-> (R)-mevalonate diphosphate + ADP  (cytosol)
   Genes: EGB09557

6. ATP:(R)-5-diphosphomevalonate carboxy-lyase (dehydrating)
   (R)-mevalonate diphosphate + ATP -> 3-methylbut-3-en-1-yl diphosphate + CO2 + ADP + phosphate  (cytosol)
   Genes: (EGB05461) or (EGB10976) or (EGB04401)

7. Isopentenyl-diphosphate delta3-delta2-isomerase
   3-methylbut-3-en-1-yl diphosphate <-> prenyl diphosphate  (cytosol)
   Genes: (EGB07700) or (EGB07701)